# C3C5 convertase (1)

Organism: Bos taurus

## Subunits
Complement C3 (C3, UniProt Q2KIZ4). C3 plays a central role in the activation of the complement system. Its processing by C3 convertase is the central reaction in both classical and alternative complement pathways. After activation C3b can bind covalently, via its reactive thioester, to cell surface carbohydrates or immune aggregates (By similarity).
Complement factor B (CFB, UniProt Q2KIU6), EC 3.4.21.47. Factor B which is part of the alternate pathway of the complement system is cleaved by factor D into 2 fragments: Ba and Bb. Bb, a serine protease, then combines with complement factor 3b to generate the C3 or C5 convertase.

## Reactions it takes part in
Complement factor B => C3C5 convertase (1) + Complement factor B-a

## Regulation
Complement C3b activates (+) C3C5 convertase (1)
C3C5 convertase (1) activates (+) Complement C5
C3C5 convertase (1) activates (+) Complement C3